A KEGG organism pathway
Organism: Candidatus Campylobacter infans (Prokaryotes > Bacteria > Campylobacterota > Campylobacter)
Derived from the reference map by orthology, which does not show that the pathway is active here.

[Reaction sequence 1 (genes listed for only part of it)]
1. Sulfur-carrier protein => Adenylyl-[sulfur-carrier protein]. Sulfur-carrier protein + ATP <=> Adenylyl-[sulfur-carrier protein] + Diphosphate (R07459, EC 2.7.7.73). Catalysed by sulfur carrier protein ThiS adenylyltransferase: thiFIII (CINF_1614).
2. Adenylyl-[sulfur-carrier protein] => Thiocarboxy-[sulfur-carrier protein]. Reaction R07461. No gene is listed for this step.
3. New starting compound: L-Tyrosine => Iminoglycine. L-Tyrosine + S-Adenosyl-L-methionine + Reduced acceptor <=> Iminoglycine + 4-Cresol + 5'-Deoxyadenosine + L-Methionine + Acceptor (R10246, EC 4.1.99.19). Catalysed by 2-iminoacetate synthase: thiH (CINF_0026).
4. 1-Deoxy-D-xylulose 5-phosphate + Iminoglycine + Thiocarboxy-[sulfur-carrier protein] => 2-[(2R,5Z)-2-Carboxy-4-methylthiazol-5(2H)-ylidene]ethyl phosphate. 1-Deoxy-D-xylulose 5-phosphate + Iminoglycine + Thiocarboxy-[sulfur-carrier protein] <=> 2-[(2R,5Z)-2-Carboxy-4-methylthiazol-5(2H)-ylidene]ethyl phosphate + Sulfur-carrier protein + 2 H2O (R10247, EC 2.8.1.10). Catalysed by thiazole synthase: thiG (CINF_1408).
5. 2-[(2R,5Z)-2-Carboxy-4-methylthiazol-5(2H)-ylidene]ethyl phosphate => 2-(2-Carboxy-4-methylthiazol-5-yl)ethyl phosphate. Reaction R09977. No gene is listed for this step.
6. New starting compound: Aminoimidazole ribotide => 4-Amino-2-methyl-5-(phosphooxymethyl)pyrimidine. Aminoimidazole ribotide + S-Adenosyl-L-methionine <=> 4-Amino-2-methyl-5-(phosphooxymethyl)pyrimidine + 5'-Deoxyadenosine + L-Methionine + Formate + CO (R03472, EC 4.1.99.17). Catalysed by phosphomethylpyrimidine synthase: thiC (CINF_0070).
7. 4-Amino-2-methyl-5-(phosphooxymethyl)pyrimidine => 4-Amino-5-hydroxymethyl-2-methylpyrimidine diphosphate. ATP + 4-Amino-2-methyl-5-(phosphooxymethyl)pyrimidine <=> ADP + 4-Amino-5-hydroxymethyl-2-methylpyrimidine diphosphate (R04509, EC 2.7.4.7). Catalysed by hydroxymethylpyrimidine/phosphomethylpyrimidine kinase: thiD (CINF_0539).
8. 4-Amino-5-hydroxymethyl-2-methylpyrimidine diphosphate + 2-(2-Carboxy-4-methylthiazol-5-yl)ethyl phosphate => Thiamin monophosphate. 4-Amino-5-hydroxymethyl-2-methylpyrimidine diphosphate + 2-(2-Carboxy-4-methylthiazol-5-yl)ethyl phosphate <=> Thiamin monophosphate + Diphosphate + CO2 (R10712, EC 2.5.1.3). Catalysed by thiamine-phosphate pyrophosphorylase: CINF_0739, thiE (CINF_1293).
9. Thiamin monophosphate => Thiamin diphosphate. ATP + Thiamin monophosphate <=> ADP + Thiamin diphosphate (R00617, EC 2.7.4.16). Catalysed by thiamine-monophosphate kinase: thiL (CINF_1588).

[Reaction sequence 2 (genes listed for only part of it)]
1. 5-(2-Hydroxyethyl)-4-methylthiazole => 4-Methyl-5-(2-phosphooxyethyl)thiazole. Reaction R04448. No gene is listed for this step.
2. New starting compound: 4-Amino-5-hydroxymethyl-2-methylpyrimidine => 4-Amino-2-methyl-5-(phosphooxymethyl)pyrimidine. ATP + 4-Amino-5-hydroxymethyl-2-methylpyrimidine <=> ADP + 4-Amino-2-methyl-5-(phosphooxymethyl)pyrimidine (R03471, EC 2.7.1.49). Catalysed by hydroxymethylpyrimidine/phosphomethylpyrimidine kinase: thiD.
3. 4-Amino-2-methyl-5-(phosphooxymethyl)pyrimidine => 4-Amino-5-hydroxymethyl-2-methylpyrimidine diphosphate. Reaction R04509 (thiD), as in step 7 of reaction sequence 1.
4. 4-Amino-5-hydroxymethyl-2-methylpyrimidine diphosphate + 4-Methyl-5-(2-phosphooxyethyl)thiazole => Thiamin monophosphate. 4-Amino-5-hydroxymethyl-2-methylpyrimidine diphosphate + 4-Methyl-5-(2-phosphooxyethyl)thiazole <=> Diphosphate + Thiamin monophosphate (R03223, EC 2.5.1.3). Catalysed by thiamine-phosphate pyrophosphorylase: CINF_0739, thiE.

[Further reactions]
* Thiamin diphosphate => Thiamin triphosphate. Thiamin diphosphate + ADP <=> Thiamin triphosphate + AMP (R11319, EC 2.7.4.3). Catalysed by adenylate kinase: adk (CINF_0559).
* D-Glyceraldehyde 3-phosphate + Pyruvate => 1-Deoxy-D-xylulose 5-phosphate. Pyruvate + D-Glyceraldehyde 3-phosphate <=> 1-Deoxy-D-xylulose 5-phosphate + CO2 (R05636, EC 2.2.1.7). Catalysed by 1-deoxy-D-xylulose-5-phosphate synthase: dxs (CINF_1751).
* [Enzyme]-cysteine + L-Cysteine => [Enzyme]-S-sulfanylcysteine. [Enzyme]-cysteine + L-Cysteine <=> [Enzyme]-S-sulfanylcysteine + L-Alanine (R07460, EC 2.8.1.7). Catalysed by cysteine desulfurase: iscS (CINF_1454).

The pathway described above: Thiamine metabolism - Candidatus Campylobacter infans
KEGG pathway cinf00730
Class: Metabolism > Metabolism of cofactors and vitamins
